# cisplatin drug pathway

Organism: Canis lupus familiaris
Source: Rat Genome Database Pathway Ontology annotations
Evidence codes: ISO sequence orthology

The pharmacokinetics/pharmacodynamics of cisplatin, a platinum (Pt) containing drug widely used in the treatment of solid tumors. Cisplatin is the most potent of such drugs, it si also the one with the strongest toxic side effects. Nephorotoxicity and ototoxicity are among the primary toxic side effects. Genetic variations can result in changes in drug availability and can cause differences in the response of the organism to the drug.

Genes annotated directly (9):
- ATOX1 (antioxidant 1 copper chaperone): ISO PMID:23936210
- ATP7A (ATPase copper transporting alpha): ISO PMID:22796517
- ATP7B (ATPase copper transporting beta): ISO PMID:22796517
- HMGB1 (high mobility group box 1): ISO PMID:20046924
- SLC31A1 (solute carrier family 31 member 1): ISO PMID:22796517; ISO PMID:23123662
- SSRP1 (structure specific recognition protein 1): ISO PMID:20046924
- TBP (TATA-box binding protein): ISO PMID:20046924
- UBTF (upstream binding transcription factor): ISO PMID:20046924
- YBX1 (Y-box binding protein 1): ISO PMID:20046924

Identifier: PW:0001508
Parent terms: is a platinum (Pt) containing drug pathway
